A KEGG organism pathway
Organism: Janthinobacterium tructae (Prokaryotes > Bacteria > Betaproteobacteria > Janthinobacterium)
Projected from a reference pathway through KEGG orthologs, so not all of it need apply to this organism.

Reaction sequence 1:
1. D-Glucose 1-phosphate => dTDP-glucose. dTTP + D-Glucose 1-phosphate <=> Diphosphate + dTDP-glucose (R02328, EC 2.7.7.24). Catalysed by glucose-1-phosphate thymidylyltransferase: rfbA (FJQ89_13845), rfbA (FJQ89_16115), rfbA (FJQ89_16200).
2. dTDP-glucose => dTDP-4-oxo-6-deoxy-D-glucose. dTDP-glucose <=> dTDP-4-oxo-6-deoxy-D-glucose + H2O (R06513, EC 4.2.1.46). Catalysed by dTDP-glucose 4,6-dehydratase: rfbB (FJQ89_13840), rfbB (FJQ89_16110), rfbB (FJQ89_16205).
3. dTDP-4-oxo-6-deoxy-D-glucose <=> dTDP-4-dehydro-beta-L-rhamnose (R06514, EC 5.1.3.13). Catalysed by dTDP-4-dehydrorhamnose 3,5-epimerase: rfbC (FJQ89_16120).
4. dTDP-4-dehydro-beta-L-rhamnose => dTDP-L-rhamnose. dTDP-L-rhamnose + NADP+ <=> dTDP-4-dehydro-beta-L-rhamnose + NADPH + H+ (R02777, EC 1.1.1.133). Catalysed by dTDP-4-dehydrorhamnose reductase: rfbD (FJQ89_16125).

The pathway described above: Polyketide sugar unit biosynthesis - Janthinobacterium tructae
KEGG pathway jas00523
Class: Metabolism > Metabolism of terpenoids and polyketides

Modules complete in this genome:
dTDP-L-Rha biosynthesis, Glc-1P => dTDP-L-Rha (M00793)
